Cholesterol metabolism in Lactobacillus rhamnosus ERR2221226
Subsystem of AGORA2 Lactobacillus rhamnosus ERR2221226, a genome-scale metabolic model of Lactobacillus rhamnosus ERR2221226, version 2.01. It holds 5 reactions and 5 genes.
Reactions are grouped by the subsystem they have in other AGORA2 strains.

1. Dimethylallyltranstransferase (DMATT), EC 2.5.1.1
   Dimethylallyl diphosphate + Isopentenyl diphosphate => Geranyl diphosphate + Diphosphate  (cytoplasm)
   Genes: unknown genes and ERR2221226.contigs.RAST.CDS.2058 and unknown gene
   Rhea 22411; KEGG R01658; MetaNetX MNXR97512

2. Geranyltranstransferase (GRTT), EC 2.5.1.10
   Geranyl diphosphate + Isopentenyl diphosphate => Farnesyl diphosphate + Diphosphate  (cytoplasm)
   Genes: unknown gene and ERR2221226.contigs.RAST.CDS.2058 and unknown genes
   Rhea 19364; KEGG R02003; MetaNetX MNXR99634

3. Farnesyltranstransferase (FRTT), EC 2.5.1.29
   Farnesyl diphosphate + Isopentenyl diphosphate => 2-trans,6-trans,10-trans-geranylgeranyl diphosphate(3-) + Diphosphate  (cytoplasm)
   Genes: ERR2221226.contigs.RAST.CDS.370 or ERR2221226.contigs.RAST.CDS.657 or ERR2221226.contigs.RAST.CDS.658
   MetaNetX MNXR55435

4. Farnesyltranstransferase (Trans, Trans, Cis-Geranylgeranyl Diphosphate-Generating) (FT), EC 2.5.1.-
   Farnesyl diphosphate + Isopentenyl diphosphate => Diphosphate + trans,trans,cis-Geranylgeranyl diphosphate  (cytoplasm)
   Genes: ERR2221226.contigs.RAST.CDS.2115
   MetaNetX MNXR99666

5. (R)-Mevalonate:NADP+ Oxidoreductase (Coa Acylating) (r0488), EC 1.1.1.34
   CoA + (R)-mevalonate + 2 NADP+ <=> 2 H+ + Hydroxymethylglutaryl-CoA + 2 NADPH  (cytoplasm)
   MetaNetX MNXR2981